Glutathione biosynthesis in Oceanospirillum sediminis

Class: Sulfur metabolism. Proteins placed by automatic annotation (unreviewed entries).

Sub-pathway: glutathione from L-cysteine and L-glutamate
Step 1 of 2: glutamate--cysteine ligase (EC 6.3.2.2). Genes: gshA (H4O21_14585, A0A839IT22)
  L-cysteine + L-glutamate + ATP = gamma-L-glutamyl-L-cysteine + ADP + phosphate + H(+) [RHEA:13285]
Step 2 of 2: glutathione synthase (EC 6.3.2.3). Genes: gshB (H4O21_08740, A0A839IMN8), gshB (H4O21_16800, A0A839IUF3)
  gamma-L-glutamyl-L-cysteine + glycine + ATP = glutathione + ADP + phosphate + H(+) [RHEA:13557]
